Vesicle trafficking > post-Golgi trafficking > vesicle tethering > HOPS/CORVET tethering complexes > CORVET-specific component VPS8
Anthoceros agrestis, MapMan bin assignment (PLAZA 5.0)

Identifier: 22.3.4.9.8
Parent bin: Vesicle trafficking > post-Golgi trafficking > vesicle tethering > HOPS/CORVET tethering complexes

Genes assigned to this bin (1):
- AagrBONN_evm.TU.Sc2ySwM_368.256
